A KEGG organism pathway
Organism: Bradyrhizobium septentrionale (Prokaryotes > Bacteria > Alphaproteobacteria > Bradyrhizobium)
The steps and any description are KEGG's general ones. This genome's genes are matched to them by orthology.

Reaction sequence 1 (genes listed for only part of it):
1) Phenylacetic acid => Phenylacetyl-CoA. ATP + Phenylacetic acid + CoA <=> AMP + Diphosphate + Phenylacetyl-CoA (R02539, EC 6.2.1.30). Catalysed by phenylacetate-CoA ligase: paaF (HAP48_0030400).
2) Phenylacetyl-CoA => 2-(1,2-Epoxy-1,2-dihydrophenyl)acetyl-CoA. Phenylacetyl-CoA + Oxygen + NADPH + H+ <=> 2-(1,2-Epoxy-1,2-dihydrophenyl)acetyl-CoA + H2O + NADP+ (R09838, EC 1.14.13.149). Catalysed by ring-1,2-phenylacetyl-CoA epoxidase subunit PaaA: paaA (HAP48_0030370); ring-1,2-phenylacetyl-CoA epoxidase subunit PaaB: paaB (HAP48_0030375); ring-1,2-phenylacetyl-CoA epoxidase subunit PaaC: paaC (HAP48_0030380); ring-1,2-phenylacetyl-CoA epoxidase subunit PaaD: paaJ (HAP48_0030385); ring-1,2-phenylacetyl-CoA epoxidase subunit PaaE: paaK (HAP48_0030390).
3) 2-(1,2-Epoxy-1,2-dihydrophenyl)acetyl-CoA <=> 2-Oxepin-2(3H)-ylideneacetyl-CoA (R09837, EC 5.3.3.18). Catalysed by 2-(1,2-epoxy-1,2-dihydrophenyl)acetyl-CoA isomerase: paaG (HAP48_0007795), HAP48_0018035, HAP48_0026095, HAP48_0030625.
4) 2-Oxepin-2(3H)-ylideneacetyl-CoA => 3-Oxo-5,6-dehydrosuberyl-CoA semialdehyde. 2-Oxepin-2(3H)-ylideneacetyl-CoA + H2O <=> 3-Oxo-5,6-dehydrosuberyl-CoA semialdehyde (R09836, EC 3.3.2.12). Catalysed by oxepin-CoA hydrolase / 3-oxo-5,6-dehydrosuberyl-CoA semialdehyde dehydrogenase: paaZ (HAP48_0007800).
5) 3-Oxo-5,6-dehydrosuberyl-CoA semialdehyde => 3-Oxo-5,6-dehydrosuberyl-CoA. 3-Oxo-5,6-dehydrosuberyl-CoA semialdehyde + NADP+ + H2O <=> 3-Oxo-5,6-dehydrosuberyl-CoA + NADPH + H+ (R09820, EC 1.2.1.91). Catalysed by oxepin-CoA hydrolase / 3-oxo-5,6-dehydrosuberyl-CoA semialdehyde dehydrogenase: paaZ.
6) 3-Oxo-5,6-dehydrosuberyl-CoA => 5-Carboxy-2-pentenoyl-CoA. 3-Oxo-5,6-dehydrosuberyl-CoA + CoA <=> 5-Carboxy-2-pentenoyl-CoA + Acetyl-CoA (R09839, EC 2.3.1.223). Catalysed by 2-(1,2-epoxy-1,2-dihydrophenyl)acetyl-CoA isomerase: paaG, HAP48_0018035, HAP48_0026095, HAP48_0030625.
7) 5-Carboxy-2-pentenoyl-CoA => (3S)-3-Hydroxyadipyl-CoA. 5-Carboxy-2-pentenoyl-CoA + H2O <=> (3S)-3-Hydroxyadipyl-CoA (R06942, EC 4.2.1.17). Catalysed by enoyl-CoA hydratase: HAP48_0031110.
8) (3S)-3-Hydroxyadipyl-CoA => 3-Oxoadipyl-CoA. (3S)-3-Hydroxyadipyl-CoA + NAD+ <=> 3-Oxoadipyl-CoA + NADH + H+ (R06941, EC 1.1.1.157). Catalysed by 3-hydroxybutyryl-CoA dehydrogenase: HAP48_0010250, HAP48_0038730.
9) 3-Oxoadipyl-CoA => Succinyl-CoA. Reaction R00829. No gene is listed for this step.

Further reactions:
- trans-Cinnamate => cis-3-(3-Carboxyethenyl)-3,5-cyclohexadiene-1,2-diol. trans-Cinnamate + Oxygen + NADH + H+ <=> cis-3-(3-Carboxyethenyl)-3,5-cyclohexadiene-1,2-diol + NAD+ (R06783, EC 1.14.12.19). Catalysed by 3-phenylpropionate/trans-cinnamate dioxygenase ferredoxin reductase component: HAP48_0030050.
- trans-3-Hydroxycinnamate => trans-2,3-Dihydroxycinnamate. trans-3-Hydroxycinnamate + Oxygen + NADH + H+ <=> trans-2,3-Dihydroxycinnamate + H2O + NAD+ (R06787, EC 1.14.13.127). Catalysed by 3-(3-hydroxy-phenyl)propionate hydroxylase: HAP48_0007235, HAP48_0013660.
- 3-(3-Hydroxyphenyl)propanoic acid => 3-(2,3-Dihydroxyphenyl)propanoate. 3-(3-Hydroxyphenyl)propanoic acid + Oxygen + NADH + H+ <=> 3-(2,3-Dihydroxyphenyl)propanoate + H2O + NAD+ (R06786, EC 1.14.13.127). Catalysed by 3-(3-hydroxy-phenyl)propionate hydroxylase: HAP48_0007235, HAP48_0013660.
- Phenylpropanoate => cis-3-(Carboxy-ethyl)-3,5-cyclo-hexadiene-1,2-diol. Phenylpropanoate + Oxygen + NADH + H+ <=> cis-3-(Carboxy-ethyl)-3,5-cyclo-hexadiene-1,2-diol + NAD+ (R06782, EC 1.14.12.19). Catalysed by 3-phenylpropionate/trans-cinnamate dioxygenase ferredoxin reductase component: HAP48_0030050.
- Phenylacetyl-CoA => Phenylacetic acid. Phenylacetyl-CoA + H2O <=> Phenylacetic acid + CoA (R09840, EC 3.1.2.-). Catalysed by acyl-CoA thioesterase: paaI (HAP48_0030395).
- Phenyllactate <=> Phenylpyruvate. Phenyllactate + NAD+ <=> Phenylpyruvate + NADH + H+ (R01370, EC 1.1.1.237). Catalysed by hydroxycarboxylate dehydrogenase B: HAP48_0030810.
- Phenylpyruvate <=> L-Phenylalanine. L-Phenylalanine + 2-Oxoglutarate <=> Phenylpyruvate + L-Glutamate (R00694, EC 2.6.1.1, 2.6.1.9). Catalysed by aspartate aminotransferase: HAP48_0008860, HAP48_0010245; histidinol-phosphate aminotransferase: hisC (HAP48_0010035), hisC (HAP48_0025605).
- D-Phenylalanine => Phenylpyruvate. D-Phenylalanine + H2O + Quinone <=> Phenylpyruvate + Ammonia + Hydroquinone (R01374, EC 1.4.5.1). Catalysed by D-amino-acid dehydrogenase: HAP48_0025980, HAP48_0034205, HAP48_0045530.
- Phenylpyruvate => 2-Hydroxyphenylacetate. Phenylpyruvate + Oxygen <=> 2-Hydroxyphenylacetate + CO2 (R01372, EC 1.13.11.27). Catalysed by 4-hydroxyphenylpyruvate dioxygenase: hppD (HAP48_0013625).
- D-Phenylalanine <=> Phenylpyruvate. D-Phenylalanine + 2-Oxoglutarate <=> Phenylpyruvate + D-Glutamate (R01582, EC 2.6.1.21). Catalysed by D-alanine transaminase: HAP48_0021590.
- 2-Phenylacetamide => Phenylacetic acid. 2-Phenylacetamide + H2O <=> Phenylacetic acid + Ammonia (R02540, EC 3.5.1.4). Catalysed by amidase: HAP48_0003580, HAP48_0017680, HAP48_0018760, HAP48_0028050, HAP48_0030470, HAP48_0032670, HAP48_0032705, HAP48_0032745, HAP48_0046495, HAP48_0048770.
- L-Phenylalanine => 2-Phenylacetamide. L-Phenylalanine + Oxygen <=> 2-Phenylacetamide + CO2 (R00698, EC 1.11.1.21). Catalysed by catalase-peroxidase: katG (HAP48_0020195).
- Phenethylamine <=> Phenylacetaldehyde. Phenethylamine + Oxygen + H2O <=> Phenylacetaldehyde + Ammonia + Hydrogen peroxide (R02613, EC 1.4.3.21, 1.4.3.4). Catalysed by monoamine oxidase: HAP48_0014705, HAP48_0028610; primary-amine oxidase: HAP48_0013500, HAP48_0032820.
- Phenyllactate <=> Phenylpyruvate. Phenyllactate + NADP+ <=> Phenylpyruvate + NADPH + H+ (R01371, EC 1.1.1.237). Catalysed by hydroxycarboxylate dehydrogenase B: HAP48_0030810.

Compounds on the reference map, across all species:
Pyruvate; Acetyl-CoA; Succinate; L-Phenylalanine; L-Tyrosine; Acetaldehyde; Succinyl-CoA; Fumarate; Phenylpyruvate; trans-Cinnamate; Benzoyl-CoA; Phenylacetyl-CoA; 2-Hydroxy-2,4-pentadienoate; Phenylacetaldehyde; 4-Hydroxyphenylacetate; 3-(2-Hydroxyphenyl)propanoate; trans-2-Hydroxycinnamate; alpha-Oxo-benzeneacetic acid; 3-Oxoadipyl-CoA; D-Phenylalanine; 2-Phenylacetamide; 2-Hydroxy-3-phenylpropenoate; N-Acetyl-L-phenylalanine; 4-Hydroxy-2-oxopentanoate; 3-(2,3-Dihydroxyphenyl)propanoate; Phenylacetylglutamine; 2-Hydroxy-6-oxonona-2,4-diene-1,9-dioate; Phenethylamine; 3-Hydroxyphenylacetate; Phenylacetylglycine; Phenyllactate; Phenylpropanoate; 2-Hydroxyphenylacetate; Phenylethyl alcohol; 2,6-Dihydroxyphenylacetate; Phenylacetic acid; 3-(3-Hydroxyphenyl)propanoic acid; cis-3-(Carboxy-ethyl)-3,5-cyclo-hexadiene-1,2-diol; trans-3-Hydroxycinnamate; cis-3-(3-Carboxyethenyl)-3,5-cyclohexadiene-1,2-diol; trans-2,3-Dihydroxycinnamate; 2-Hydroxy-6-ketononatrienedioate; 5-Carboxy-2-pentenoyl-CoA; (3S)-3-Hydroxyadipyl-CoA; Phenylglyoxylyl-CoA; 3-Oxo-5,6-dehydrosuberyl-CoA; 3-Oxo-5,6-dehydrosuberyl-CoA semialdehyde; 2-Oxepin-2(3H)-ylideneacetyl-CoA; 2-(1,2-Epoxy-1,2-dihydrophenyl)acetyl-CoA

This pathway is Phenylalanine metabolism - Bradyrhizobium septentrionale.
KEGG pathway bsep00360
Class: Metabolism > Amino acid metabolism

Related pathways:
- Glycolysis / Gluconeogenesis; Citrate cycle (TCA cycle); Tyrosine metabolism; Benzoate degradation; Phenylalanine, tyrosine and tryptophan biosynthesis; Styrene degradation
